Pyruvate oxidation in Candidatus Heimdallarchaeota archaeon bin272

Genome GCA_020348965.1 (Asgardarchaeota); 5 of 10 orthologous groups present.

- PorA, Pyruvate:ferredoxin oxidoreductase or related 2-oxoacid:ferredoxin oxidoreductase, alpha subunit (COG0674; EC 1.2.7.1): JSV04_13670 (UCE13220.1, 391 aa), JSV04_14215 (UCE13326.1, 384 aa), JSV04_14255 (UCE15197.1, 624 aa)
- PorB, Pyruvate:ferredoxin oxidoreductase or related 2-oxoacid:ferredoxin oxidoreductase, beta subunit (COG1013; EC 1.2.7.1): JSV04_13675 (UCE13221.1, 321 aa), JSV04_14210 (UCE13325.1, 289 aa), JSV04_14250 (UCE13333.1, 338 aa)
- PorG, Pyruvate:ferredoxin oxidoreductase or related 2-oxoacid:ferredoxin oxidoreductase, gamma subunit (COG1014; EC 1.2.7.1): JSV04_11800 (UCE12862.1, 198 aa), JSV04_13660 (UCE15193.1, 186 aa), JSV04_13890 (UCE13263.1, 187 aa), JSV04_14255 (UCE15197.1, 624 aa)
- PorD, Pyruvate:ferredoxin oxidoreductase or related 2-oxoacid:ferredoxin oxidoreductase, delta subunit (COG1144; EC 1.2.7.1): JSV04_13665 (UCE15194.1, 88 aa)
- PflD, Pyruvate-formate lyase (COG1882; EC 2.3.1.54): JSV04_01790 (UCE13921.1, 788 aa), JSV04_05120 (UCE14561.1, 69 aa)
Not found in this genome: AcoB (COG0022), AceF (COG0508), AcoA (COG1071), AceE (COG2609), PDC1 (COG3961)
